Carbohydrate-active enzymes of one genome, by CAZy family (locus or protein name [GenBank protein]).
Glycoside Hydrolases (GH) in 17 proteins; GlycosylTransferases (GT) in 22 proteins; Carbohydrate Esterases (CE) in 4 proteins; Carbohydrate-Binding Modules (CBM) in 5 proteins

GH3
  ABLAC_32900 [AIY38645.1]
GH23
  ABLAC_35880 [AIY38943.1]
  ABLAC_08400 [AIY36195.1]
  ABLAC_08430 [AIY36198.1]
  ABLAC_04860 [AIY35841.1]
  ABLAC_11740 [AIY36529.1]
GH23+CBM50+CBM50+CBM50+CBM50+CBM50+CBM50+CBM50+CBM50
  ABLAC_18520 [AIY37207.1]
GH24
  ABLAC_11850 [AIY36540.1]
GH25
  ABLAC_35790 [AIY38934.1]
GH103
  ABLAC_11440 [AIY36499.1]
  ABLAC_37620 [AIY39117.1]
GH108
  ABLAC_18250 [AIY37180.1]
  ABLAC_20470 [AIY37402.1]
  ABLAC_15380 [AIY36893.1]
GHnc
  ABLAC_09420 [AIY36297.1]
  ABLAC_11430 [AIY36498.1]
GT2
  ABLAC_12720 [AIY36627.1]
  ABLAC_09930 [AIY36348.1]
  ABLAC_08770 [AIY36232.1]
  ABLAC_17060 [AIY37061.1]
  ABLAC_05830 [AIY35938.1]
  ABLAC_13430 [AIY36698.1]
GT4
  ABLAC_33580 [AIY38713.1]
  ABLAC_36930 (fragment) [AIY39048.1]
  ABLAC_32880 [AIY38643.1]
  ABLAC_05840 [AIY35939.1]
GT19
  ABLAC_25040 [AIY37859.1]
GT20
  ABLAC_30470 [AIY38402.1]
GT25
  ABLAC_05860 [AIY35941.1]
GT28
  ABLAC_01610 [AIY35516.1]
GT30
  ABLAC_01850 [AIY35540.1]
GT32
  ABLAC_05880 (fragment) [AIY35943.1]
GT51
  ABLAC_12160 [AIY36571.1]
  ABLAC_17580 [AIY37113.1]
  ABLAC_03040 [AIY35659.1]
GT83
  ABLAC_08750 [AIY36230.1]
GT119
  ABLAC_11450 [AIY36500.1]
  ABLAC_35340 [AIY38889.1]
CE4
  ABLAC_13420 [AIY36697.1]
  ABLAC_01470 [AIY35502.1]
CE4+GH153
  ABLAC_17050 [AIY37060.1]
CE11
  ABLAC_01670 [AIY35522.1]
CBM50
  ABLAC_35980 [AIY38953.1]
  ABLAC_30300 [AIY38385.1]
  ABLAC_10490 [AIY36404.1]
  ABLAC_16700 [AIY37025.1]

Together, these records describe Acinetobacter baumannii LAC-4.